Organism: Coccomyxa subellipsoidea C-169. Proteins placed by automatic annotation (unreviewed entries).

Member: succinate-semialdehyde dehydrogenase (NAD(+)) (EC 1.2.1.24); succinate-semialdehyde dehydrogenase [NAD(P)(+)] (EC 1.2.1.16). Genes: COCSUDRAFT_34715 (I0Z967)
  succinate semialdehyde + NAD(+) + H2O = succinate + NADH + 2 H(+) [RHEA:13217]

Pathway: 4-aminobutanoate degradation (amino-acid degradation) in Coccomyxa subellipsoidea C-169.
